Gamma-glutamyl cycle

Organism: Theobroma cacao
Source: Plant Reactome R-TCA-1119342

Inferred computationally, by protein orthology, from the curated rice pathway; names of forms and residue numbers follow that pathway's proteins.

Parent pathway: Cofactor biosyntheses

Steps (the source gives no order):

1. 5-oxoprolinase (ATP-hydrolysing)
OPRO + H2O + ATP -> L-Glu + Pi + ADP
Compartment: cytosol
Catalysed by: TCM_007670, 5-oxoprolinase (ATP-hydrolyzing) activity (EC 3.5.2.9)
Where:
  OPRO = 5-oxo-L-prolinate
  L-Glu = L-glutamate(1-)

2. glutathione synthetase
gGluCys + ATP + Gly -> GSH + Pi + ADP
Compartment: cytosol
Catalysed by: TCM_008925, glutathione synthase activity (EC 6.3.2.3)
Where:
  gGluCys = L-gamma-glutamyl-L-cysteinate(1-)
  Gly = glycine zwitterion
  GSH = glutathionate(1-)

Participating genes (2): TCM_007670, TCM_008925